Organism: Neptunomonas antarctica. Proteins placed by automatic annotation (unreviewed entries).

Sub-pathway: glutathione from L-cysteine and L-glutamate
Step 1 of 2: glutamate--cysteine ligase (EC 6.3.2.2). Genes: gshA (SAMN05421760_106173, A0A1N7MM03)
  L-cysteine + L-glutamate + ATP = gamma-L-glutamyl-L-cysteine + ADP + phosphate + H(+) [RHEA:13285]
Step 2 of 2: glutathione synthase (EC 6.3.2.3). Genes: gshB (SAMN05421760_101464, A0A1N7J1A3)
  gamma-L-glutamyl-L-cysteine + glycine + ATP = glutathione + ADP + phosphate + H(+) [RHEA:13557]

Pathway: glutathione biosynthesis (sulfur metabolism) in Neptunomonas antarctica.
